# Enzyme classification > EC_4 lyases

Organism: Cyanidioschyzon merolae
Source: MapMan bin assignment (Mercator4 X4, Ensembl Plants 39)

Enzyme classification > EC_4 lyases > EC_4 > 1 carbon-carbon lyase (1):
- CYME_CME145C (fructose-1,6-biphosphate aldolase)

Enzyme classification > EC_4 lyases > EC_4 > 2 carbon-oxygen lyase (4):
- CYME_CMT416C (similar to carbonic anhydrase precursor)
- CYME_CMM157C (similar to pterin-4-alpha-carbinolamine dehydratase)
- CYME_CMI270C (similar to carbonic anhydrase precursor)
- CYME_CMK131C (enolase)

Enzyme classification > EC_4 lyases > EC_4 > 4 carbon-sulfur lyase (2):
CYME_CMS398C, CYME_CMH121C

Identifier: 50.4
Parent bin: Enzyme classification
Child terms with annotated genes: Enzyme classification > EC_4 lyases > EC_4 > 1 carbon-carbon lyase (1); Enzyme classification > EC_4 lyases > EC_4 > 2 carbon-oxygen lyase (4); Enzyme classification > EC_4 lyases > EC_4 > 4 carbon-sulfur lyase (2)
